Organism: Shewanella piezotolerans WP3. Proteins placed by automatic annotation (unreviewed entries).

Member: UDP-3-O-(3-hydroxymyristoyl)glucosamine N-acyltransferase (EC 2.3.1.191). Genes: lpxD (swp_3511, B8CQ75)
  a UDP-3-O-[(3R)-3-hydroxyacyl]-alpha-D-glucosamine + a (3R)-hydroxyacyl-[ACP] = a UDP-2-N,3-O-bis[(3R)-3-hydroxyacyl]-alpha-D-glucosamine + holo-[ACP] + H(+) [RHEA:53836]
Member: lipid-A-disaccharide synthase (EC 2.4.1.182). Genes: lpxB (swp_3508, B8CQ72)
  a lipid X + a UDP-2-N,3-O-bis[(3R)-3-hydroxyacyl]-alpha-D-glucosamine = a lipid A disaccharide + UDP + H(+) [RHEA:67828]

Pathway: LPS lipid A biosynthesis (bacterial outer membrane biogenesis) in Shewanella piezotolerans WP3.
